Protoheme biosynthesis in Nitrospira moscoviensis

Class: Porphyrin-containing compound metabolism. Proteins placed by automatic annotation (unreviewed entries).

Sub-pathway: protoheme from protoporphyrin-IX
Step 1 of 1: protoporphyrin ferrochelatase (EC 4.98.1.1); coproporphyrin ferrochelatase (EC 4.99.1.9). Genes: hemH (NITMOv2_1106, A0A0K2GAC0)
  heme b + 2 H(+) = protoporphyrin IX + Fe(2+) [RHEA:22584]
  Fe-coproporphyrin III + 2 H(+) = coproporphyrin III + Fe(2+) [RHEA:49572]

Not placed at a step:
Member: coproporphyrinogen III oxidase (coproporphyrin-forming) (EC 1.3.3.15). Genes: hemY (NITMOv2_1107, A0A0K2G9A8)
  coproporphyrinogen III + 3 O2 = coproporphyrin III + 3 H2O2 [RHEA:43436]
